Planktothrix_mougeotii_NIVA-CYA_405_net_KBase_model (jackmeersman/ComputationalBiologyResearch): Propanoate metabolism
Organism: Planktothrix mougeotii
9 reactions and 8 genes.
The model file names no subsystems; reactions are grouped by the subsystem or pathway that their identifiers have in BiGG, VMH, KEGG or MetaCyc, so a group may be only a fragment of its pathway.

1. (S)-2-Methyl-3-oxopropanoyl-CoA:pyruvate carboxyltransferase, EC 2.1.3.1
   Pyruvate + D-methylmalonyl-CoA <=> Oxaloacetate + Propionyl-CoA  (cytosol_0)
   Genes: kb|g.215939.CDS.4365

2. Malonyl CoA pyruvate carboxytransferase, EC 2.1.3.1
   Pyruvate + Malonyl-CoA <=> Acetyl-CoA + Oxaloacetate  (cytosol_0)
   Genes: kb|g.215939.CDS.4365

3. propanoyl CoA phosphate propanoyltransferase, EC 2.3.1.-, 2.3.1.222, 2.3.1.8
   Phosphate + Propionyl-CoA <=> CoA + Propionyl phosphate  (cytosol_0)
   Genes: kb|g.215939.CDS.372

4. ATP propanoate phosphotransferase, EC 2.7.2.1, 2.7.2.15
   ATP + Propionate <=> ADP + Propionyl phosphate  (cytosol_0)
   Genes: kb|g.215939.CDS.4287

5. Propanoate:CoA ligase (ADP-forming), EC 6.2.1.13
   ATP + CoA + Propionate <=> ADP + Phosphate + Propionyl-CoA  (cytosol_0)
   Genes: kb|g.215939.CDS.4269 or kb|g.215939.CDS.4941

6. 3 oxopropanoate NADP oxidoreductase CoA malonylating, EC 1.2.1.-, 1.2.1.18, 1.2.1.75
   NADP + CoA + 3-Oxopropanoate <=> NADPH + H+ + Malonyl-CoA  (cytosol_0)
   Genes: kb|g.215939.CDS.3066

7. glycerone phosphate phosphate lyase methylglyoxal forming, EC 4.2.3.3
   Glycerone-phosphate => Phosphate + 2-Oxopropanal  (cytosol_0)
   Genes: kb|g.215939.CDS.2739 or kb|g.215939.CDS.2107

8. ATP propanoate adenylyltransferase, EC 6.2.1.1, 6.2.1.17
   PPi + Propionyladenylate => ATP + Propionate  (cytosol_0)
   Genes: kb|g.215939.CDS.4941 or kb|g.215939.CDS.4269

9. Propionyladenylate CoA propionyltransferase, EC 6.2.1.1, 6.2.1.17
   CoA + Propionyladenylate => AMP + H+ + Propionyl-CoA  (cytosol_0)
   Genes: kb|g.215939.CDS.4941 or kb|g.215939.CDS.4269